Pathway: Fatty acid biosynthesis - Duganella dendranthematis
KEGG pathway dug00061
Organism: Duganella dendranthematis (Prokaryotes > Bacteria > Betaproteobacteria > Duganella)
Genes are placed on KEGG's reference pathway by orthology. The organism may not use every step.
Class: Metabolism > Lipid metabolism

Fatty acid biosynthesis, elongation (module M00083, complete in this genome)
(1) Acetyl-[acyl-carrier protein] + Malonyl-[acyl-carrier protein] => Acetoacetyl-[acp]. Acetyl-[acyl-carrier protein] + Malonyl-[acyl-carrier protein] <=> Acetoacetyl-[acp] + CO2 + Acyl-carrier protein (R04355, EC 2.3.1.179). Catalysed by 3-oxoacyl-[acyl-carrier-protein] synthase II: fabF (HH213_00375), fabF (HH213_28635).
(2) Acetoacetyl-[acp] <=> (3R)-3-Hydroxybutanoyl-[acyl-carrier protein]. (3R)-3-Hydroxybutanoyl-[acyl-carrier protein] + NADP+ <=> Acetoacetyl-[acp] + NADPH + H+ (R04533, EC 1.1.1.100). Catalysed by 3-oxoacyl-[acyl-carrier protein] reductase: fabG (HH213_00385), HH213_08160, HH213_18130, HH213_21175, HH213_22745.
(3) (3R)-3-Hydroxybutanoyl-[acyl-carrier protein] <=> But-2-enoyl-[acyl-carrier protein]. (3R)-3-Hydroxybutanoyl-[acyl-carrier protein] <=> But-2-enoyl-[acyl-carrier protein] + H2O (R04428, EC 4.2.1.59). Catalysed by 3-hydroxyacyl-[acyl-carrier-protein] dehydratase: fabZ (HH213_27320).
(4) But-2-enoyl-[acyl-carrier protein] <=> Butyryl-[acp]. Butyryl-[acp] + NAD+ <=> But-2-enoyl-[acyl-carrier protein] + NADH + H+ (R04429, EC 1.3.1.9). Catalysed by enoyl-[acyl-carrier protein] reductase I: fabI (HH213_21750), fabI (HH213_26195). Alternatively: Butyryl-[acp] + NADP+ <=> But-2-enoyl-[acyl-carrier protein] + NADPH + H+ (R04430, EC 1.3.1.10). Catalysed by enoyl-[acyl-carrier protein] reductase I: fabI.
(5) Butyryl-[acp] + Malonyl-[acyl-carrier protein] => 3-Oxohexanoyl-[acp]. Butyryl-[acp] + Malonyl-[acyl-carrier protein] <=> 3-Oxohexanoyl-[acp] + CO2 + Acyl-carrier protein (R04952, EC 2.3.1.179). Catalysed by 3-oxoacyl-[acyl-carrier-protein] synthase II: fabF.
(6) 3-Oxohexanoyl-[acp] <=> (3R)-3-Hydroxyhexanoyl-[acyl-carrier protein]. (3R)-3-Hydroxyhexanoyl-[acyl-carrier protein] + NADP+ <=> 3-Oxohexanoyl-[acp] + NADPH + H+ (R04953, EC 1.1.1.100). Catalysed by 3-oxoacyl-[acyl-carrier protein] reductase: fabG, HH213_08160, HH213_18130, HH213_21175, HH213_22745.
(7) (3R)-3-Hydroxyhexanoyl-[acyl-carrier protein] <=> trans-Hex-2-enoyl-[acp]. (3R)-3-Hydroxyhexanoyl-[acyl-carrier protein] <=> trans-Hex-2-enoyl-[acp] + H2O (R04954, EC 4.2.1.59). Catalysed by 3-hydroxyacyl-[acyl-carrier-protein] dehydratase: fabZ.
(8) trans-Hex-2-enoyl-[acp] <=> Hexanoyl-[acp]. Hexanoyl-[acp] + NAD+ <=> trans-Hex-2-enoyl-[acp] + NADH + H+ (R04955, EC 1.3.1.9). Catalysed by enoyl-[acyl-carrier protein] reductase I: fabI. Alternatively: Hexanoyl-[acp] + NADP+ <=> trans-Hex-2-enoyl-[acp] + NADPH + H+ (R04956, EC 1.3.1.10). Catalysed by enoyl-[acyl-carrier protein] reductase I: fabI.
(9) Hexanoyl-[acp] + Malonyl-[acyl-carrier protein] => 3-Oxooctanoyl-[acp]. Hexanoyl-[acp] + Malonyl-[acyl-carrier protein] <=> 3-Oxooctanoyl-[acp] + CO2 + Acyl-carrier protein (R04957, EC 2.3.1.179). Catalysed by 3-oxoacyl-[acyl-carrier-protein] synthase II: fabF.
(10) 3-Oxooctanoyl-[acp] <=> (3R)-3-Hydroxyoctanoyl-[acyl-carrier protein]. (3R)-3-Hydroxyoctanoyl-[acyl-carrier protein] + NADP+ <=> 3-Oxooctanoyl-[acp] + NADPH + H+ (R04536, EC 1.1.1.100). Catalysed by 3-oxoacyl-[acyl-carrier protein] reductase: fabG, HH213_08160, HH213_18130, HH213_21175, HH213_22745.
(11) (3R)-3-Hydroxyoctanoyl-[acyl-carrier protein] <=> trans-Oct-2-enoyl-[acp]. (3R)-3-Hydroxyoctanoyl-[acyl-carrier protein] <=> trans-Oct-2-enoyl-[acp] + H2O (R04537, EC 4.2.1.59). Catalysed by 3-hydroxyacyl-[acyl-carrier-protein] dehydratase: fabZ.
(12) trans-Oct-2-enoyl-[acp] <=> Octanoyl-[acp]. Octanoyl-[acp] + NAD+ <=> trans-Oct-2-enoyl-[acp] + NADH + H+ (R04958, EC 1.3.1.9). Catalysed by enoyl-[acyl-carrier protein] reductase I: fabI. Alternatively: Octanoyl-[acp] + NADP+ <=> trans-Oct-2-enoyl-[acp] + NADPH + H+ (R04959, EC 1.3.1.10). Catalysed by enoyl-[acyl-carrier protein] reductase I: fabI.
(13) Octanoyl-[acp] + Malonyl-[acyl-carrier protein] => 3-Oxodecanoyl-[acp]. Octanoyl-[acp] + Malonyl-[acyl-carrier protein] <=> 3-Oxodecanoyl-[acp] + CO2 + Acyl-carrier protein (R04960, EC 2.3.1.179). Catalysed by 3-oxoacyl-[acyl-carrier-protein] synthase II: fabF.
(14) 3-Oxodecanoyl-[acp] <=> (3R)-3-Hydroxydecanoyl-[acyl-carrier protein]. (3R)-3-Hydroxydecanoyl-[acyl-carrier protein] + NADP+ <=> 3-Oxodecanoyl-[acp] + NADPH (R04534, EC 1.1.1.100). Catalysed by 3-oxoacyl-[acyl-carrier protein] reductase: fabG, HH213_08160, HH213_18130, HH213_21175, HH213_22745.
(15) (3R)-3-Hydroxydecanoyl-[acyl-carrier protein] <=> trans-Dec-2-enoyl-[acp]. (3R)-3-Hydroxydecanoyl-[acyl-carrier protein] <=> trans-Dec-2-enoyl-[acp] + H2O (R04535, EC 4.2.1.59). Catalysed by 3-hydroxyacyl-[acyl-carrier-protein] dehydratase: fabZ.
(16) trans-Dec-2-enoyl-[acp] <=> Decanoyl-[acp]. Decanoyl-[acp] + NAD+ <=> trans-Dec-2-enoyl-[acp] + NADH + H+ (R04961, EC 1.3.1.9). Catalysed by enoyl-[acyl-carrier protein] reductase I: fabI. Alternatively: Decanoyl-[acp] + NADP+ <=> trans-Dec-2-enoyl-[acp] + NADPH + H+ (R04962, EC 1.3.1.10). Catalysed by enoyl-[acyl-carrier protein] reductase I: fabI.
(17) Decanoyl-[acp] + Malonyl-[acyl-carrier protein] => 3-Oxododecanoyl-[acp]. Decanoyl-[acp] + Malonyl-[acyl-carrier protein] <=> 3-Oxododecanoyl-[acp] + CO2 + Acyl-carrier protein (R04963, EC 2.3.1.179). Catalysed by 3-oxoacyl-[acyl-carrier-protein] synthase II: fabF.
(18) 3-Oxododecanoyl-[acp] <=> (3R)-3-Hydroxydodecanoyl-[acyl-carrier protein]. (3R)-3-Hydroxydodecanoyl-[acyl-carrier protein] + NADP+ <=> 3-Oxododecanoyl-[acp] + NADPH + H+ (R04964, EC 1.1.1.100). Catalysed by 3-oxoacyl-[acyl-carrier protein] reductase: fabG, HH213_08160, HH213_18130, HH213_21175, HH213_22745.
(19) (3R)-3-Hydroxydodecanoyl-[acyl-carrier protein] <=> trans-Dodec-2-enoyl-[acp]. (3R)-3-Hydroxydodecanoyl-[acyl-carrier protein] <=> trans-Dodec-2-enoyl-[acp] + H2O (R04965, EC 4.2.1.59). Catalysed by 3-hydroxyacyl-[acyl-carrier-protein] dehydratase: fabZ.
(20) trans-Dodec-2-enoyl-[acp] <=> Dodecanoyl-[acyl-carrier protein]. Dodecanoyl-[acyl-carrier protein] + NAD+ <=> trans-Dodec-2-enoyl-[acp] + NADH + H+ (R04724, EC 1.3.1.9). Catalysed by enoyl-[acyl-carrier protein] reductase I: fabI. Alternatively: Dodecanoyl-[acyl-carrier protein] + NADP+ <=> trans-Dodec-2-enoyl-[acp] + NADPH + H+ (R04725, EC 1.3.1.10). Catalysed by enoyl-[acyl-carrier protein] reductase I: fabI.
(21) Dodecanoyl-[acyl-carrier protein] + Malonyl-[acyl-carrier protein] => 3-Oxotetradecanoyl-[acp]. Dodecanoyl-[acyl-carrier protein] + Malonyl-[acyl-carrier protein] <=> 3-Oxotetradecanoyl-[acp] + CO2 + Acyl-carrier protein (R04726, EC 2.3.1.179). Catalysed by 3-oxoacyl-[acyl-carrier-protein] synthase II: fabF.
(22) 3-Oxotetradecanoyl-[acp] <=> (3R)-3-Hydroxytetradecanoyl-[acyl-carrier protein]. (3R)-3-Hydroxytetradecanoyl-[acyl-carrier protein] + NADP+ <=> 3-Oxotetradecanoyl-[acp] + NADPH + H+ (R04566, EC 1.1.1.100). Catalysed by 3-oxoacyl-[acyl-carrier protein] reductase: fabG, HH213_08160, HH213_18130, HH213_21175, HH213_22745.
(23) (3R)-3-Hydroxytetradecanoyl-[acyl-carrier protein] <=> trans-Tetradec-2-enoyl-[acp]. (3R)-3-Hydroxytetradecanoyl-[acyl-carrier protein] <=> trans-Tetradec-2-enoyl-[acp] + H2O (R04568, EC 4.2.1.59). Catalysed by 3-hydroxyacyl-[acyl-carrier-protein] dehydratase: fabZ.
(24) trans-Tetradec-2-enoyl-[acp] <=> Tetradecanoyl-[acp]. Tetradecanoyl-[acp] + NAD+ <=> trans-Tetradec-2-enoyl-[acp] + NADH + H+ (R04966, EC 1.3.1.9). Catalysed by enoyl-[acyl-carrier protein] reductase I: fabI. Alternatively: Tetradecanoyl-[acp] + NADP+ <=> trans-Tetradec-2-enoyl-[acp] + NADPH + H+ (R04967, EC 1.3.1.10). Catalysed by enoyl-[acyl-carrier protein] reductase I: fabI.
(25) Tetradecanoyl-[acp] + Malonyl-[acyl-carrier protein] => 3-Oxohexadecanoyl-[acp]. Tetradecanoyl-[acp] + Malonyl-[acyl-carrier protein] <=> 3-Oxohexadecanoyl-[acp] + CO2 + Acyl-carrier protein (R04968, EC 2.3.1.179). Catalysed by 3-oxoacyl-[acyl-carrier-protein] synthase II: fabF.
(26) 3-Oxohexadecanoyl-[acp] <=> (3R)-3-Hydroxypalmitoyl-[acyl-carrier protein]. (3R)-3-Hydroxypalmitoyl-[acyl-carrier protein] + NADP+ <=> 3-Oxohexadecanoyl-[acp] + NADPH + H+ (R04543, EC 1.1.1.100). Catalysed by 3-oxoacyl-[acyl-carrier protein] reductase: fabG, HH213_08160, HH213_18130, HH213_21175, HH213_22745.
(27) (3R)-3-Hydroxypalmitoyl-[acyl-carrier protein] <=> trans-Hexadec-2-enoyl-[acp]. (3R)-3-Hydroxypalmitoyl-[acyl-carrier protein] <=> trans-Hexadec-2-enoyl-[acp] + H2O (R04544, EC 4.2.1.59). Catalysed by 3-hydroxyacyl-[acyl-carrier-protein] dehydratase: fabZ.
(28) trans-Hexadec-2-enoyl-[acp] <=> Hexadecanoyl-[acp]. Hexadecanoyl-[acp] + NAD+ <=> trans-Hexadec-2-enoyl-[acp] + NADH + H+ (R04969, EC 1.3.1.9). Catalysed by enoyl-[acyl-carrier protein] reductase I: fabI. Alternatively: Hexadecanoyl-[acp] + NADP+ <=> trans-Hexadec-2-enoyl-[acp] + NADPH + H+ (R04970, EC 1.3.1.10). Catalysed by enoyl-[acyl-carrier protein] reductase I: fabI.

Fatty acid biosynthesis, initiation (module M00082, complete in this genome)
(1) Acetyl-CoA <=> Malonyl-CoA. ATP + Acetyl-CoA + HCO3- <=> ADP + Orthophosphate + Malonyl-CoA (R00742, EC 6.4.1.2). Catalysed by acetyl-CoA carboxylase, biotin carboxylase subunit: accC (HH213_06715); acetyl-CoA carboxylase carboxyl transferase subunit alpha: HH213_22415; acetyl-CoA carboxylase carboxyl transferase subunit beta: HH213_03170; acetyl-CoA carboxylase biotin carboxyl carrier protein: HH213_06710.
(2) Malonyl-CoA => Malonyl-[acyl-carrier protein]. Malonyl-CoA + Acyl-carrier protein <=> CoA + Malonyl-[acyl-carrier protein] (R01626, EC 2.3.1.39). Catalysed by [acyl-carrier-protein] S-malonyltransferase: fabD (HH213_00390), HH213_28695.
(3) From the substrate of step 1: Acetyl-CoA => Acetyl-[acyl-carrier protein]. Reaction R01624. No gene is listed for this step.
(4) Acetyl-[acyl-carrier protein] + Malonyl-[acyl-carrier protein] => Acetoacetyl-[acp]. Reaction R04355 (fabF), as in step 1 of module M00083.
  Alternative to steps 3-4: Acetyl-CoA + Malonyl-[acyl-carrier protein] => Acetoacetyl-[acp]. Acetyl-CoA + Malonyl-[acyl-carrier protein] <=> Acetoacetyl-[acp] + CoA + CO2 (R10707, EC 2.3.1.180). Catalysed by 3-oxoacyl-[acyl-carrier-protein] synthase III: HH213_00395.

Further reactions
  Hexadecanoic acid => Palmitoyl-CoA. ATP + Hexadecanoic acid + CoA <=> AMP + Palmitoyl-CoA + Diphosphate (R01280, EC 6.2.1.3). Catalysed by long-chain-fatty-acid---CoA ligase: HH213_09215, HH213_09220, HH213_11600, HH213_28735.
  Acyl-[acyl-carrier protein] + Malonyl-[acyl-carrier protein] => 3-Oxoacyl-[acyl-carrier protein]. Acyl-[acyl-carrier protein] + Malonyl-[acyl-carrier protein] <=> 3-Oxoacyl-[acyl-carrier protein] + CO2 + Acyl-carrier protein (R02768, EC 2.3.1.179). Catalysed by 3-oxoacyl-[acyl-carrier-protein] synthase II: fabF.
  3-Oxoacyl-[acyl-carrier protein] <=> (3R)-3-Hydroxyacyl-[acyl-carrier protein]. (3R)-3-Hydroxyacyl-[acyl-carrier protein] + NADP+ <=> 3-Oxoacyl-[acyl-carrier protein] + NADPH + H+ (R02767, EC 1.1.1.100). Catalysed by 3-oxoacyl-[acyl-carrier protein] reductase: fabG, HH213_08160, HH213_18130, HH213_21175, HH213_22745.
  (3R)-3-Hydroxyacyl-[acyl-carrier protein] <=> trans-2,3-Dehydroacyl-[acyl-carrier protein]. (3R)-3-Hydroxyacyl-[acyl-carrier protein] <=> trans-2,3-Dehydroacyl-[acyl-carrier protein] + H2O (R10208, EC 4.2.1.59). Catalysed by 3-hydroxyacyl-[acyl-carrier-protein] dehydratase: fabZ.
  trans-2,3-Dehydroacyl-[acyl-carrier protein] <=> Acyl-[acyl-carrier protein]. Acyl-[acyl-carrier protein] + NAD+ <=> trans-2,3-Dehydroacyl-[acyl-carrier protein] + NADH + H+ (R01403, EC 1.3.1.9). Catalysed by enoyl-[acyl-carrier protein] reductase I: fabI.
  trans-2,3-Dehydroacyl-[acyl-carrier protein] <=> Acyl-[acyl-carrier protein]. Acyl-[acyl-carrier protein] + NADP+ <=> trans-2,3-Dehydroacyl-[acyl-carrier protein] + NADPH + H+ (R01404, EC 1.3.1.10). Catalysed by enoyl-[acyl-carrier protein] reductase I: fabI.
  Hexadecanoyl-[acp] + Malonyl-[acyl-carrier protein] => 3-Oxostearoyl-[acp]. Hexadecanoyl-[acp] + Malonyl-[acyl-carrier protein] <=> 3-Oxostearoyl-[acp] + Acyl-carrier protein + CO2 (R07762, EC 2.3.1.179). Catalysed by 3-oxoacyl-[acyl-carrier-protein] synthase II: fabF.
  3-Oxostearoyl-[acp] <=> (3R)-3-Hydroxyoctadecanoyl-[acyl-carrier protein]. 3-Oxostearoyl-[acp] + NADPH + H+ <=> (3R)-3-Hydroxyoctadecanoyl-[acyl-carrier protein] + NADP+ (R07763, EC 1.1.1.100). Catalysed by 3-oxoacyl-[acyl-carrier protein] reductase: fabG, HH213_08160, HH213_18130, HH213_21175, HH213_22745.
  (3R)-3-Hydroxyoctadecanoyl-[acyl-carrier protein] <=> (2E)-Octadecenoyl-[acp]. (3R)-3-Hydroxyoctadecanoyl-[acyl-carrier protein] <=> (2E)-Octadecenoyl-[acp] + H2O (R07764, EC 2.3.1.-, 4.2.1.-). Catalysed by 3-hydroxyacyl-[acyl-carrier-protein] dehydratase: fabZ.
  (2E)-Octadecenoyl-[acp] <=> Octadecanoyl-[acyl-carrier protein]. (2E)-Octadecenoyl-[acp] + NADH + H+ <=> Octadecanoyl-[acyl-carrier protein] + NAD+ (R07765, EC 1.3.1.9). Catalysed by enoyl-[acyl-carrier protein] reductase I: fabI.
  Long-chain fatty acid => Long-chain acyl-CoA. ATP + Long-chain fatty acid + CoA <=> AMP + Diphosphate + Long-chain acyl-CoA (R00390, EC 6.2.1.3). Catalysed by long-chain-fatty-acid---CoA ligase: HH213_09215, HH213_09220, HH213_11600, HH213_28735.

Other genes on the map
  acpP (HH213_00380): acyl carrier protein [K02078]

Compounds on the reference map, across all species
Acetyl-CoA; Malonyl-CoA; Palmitoyl-CoA; Acyl-[acyl-carrier protein]; Acyl-carrier protein; Hexadecanoic acid; Malonate; Long-chain fatty acid; 3-Oxoacyl-[acyl-carrier protein]; trans-2,3-Dehydroacyl-[acyl-carrier protein]; (9Z)-Octadecenoic acid; Oleoyl-[acyl-carrier protein]; Malonyl-[acyl-carrier protein]; (3R)-3-Hydroxyacyl-[acyl-carrier protein]; Octadecanoic acid; Decanoic acid; Dodecanoic acid; Long-chain acyl-CoA; Acetyl-[acyl-carrier protein]; Octadecanoyl-[acyl-carrier protein]; cis-Dec-3-enoyl-[acp]; But-2-enoyl-[acyl-carrier protein]; (3R)-3-Hydroxybutanoyl-[acyl-carrier protein]; (3R)-3-Hydroxydecanoyl-[acyl-carrier protein]; (3R)-3-Hydroxyoctanoyl-[acyl-carrier protein]; (3R)-3-Hydroxypalmitoyl-[acyl-carrier protein]; (3R)-3-Hydroxytetradecanoyl-[acyl-carrier protein]; Dodecanoyl-[acyl-carrier protein]; Acetoacetyl-[acp]; Butyryl-[acp]; 3-Oxohexanoyl-[acp]; (3R)-3-Hydroxyhexanoyl-[acyl-carrier protein]; trans-Hex-2-enoyl-[acp]; Hexanoyl-[acp]; 3-Oxooctanoyl-[acp]; trans-Oct-2-enoyl-[acp]; Octanoyl-[acp]; 3-Oxodecanoyl-[acp]; trans-Dec-2-enoyl-[acp]; Decanoyl-[acp]; 3-Oxododecanoyl-[acp]; (3R)-3-Hydroxydodecanoyl-[acyl-carrier protein]; trans-Dodec-2-enoyl-[acp]; 3-Oxotetradecanoyl-[acp]; trans-Tetradec-2-enoyl-[acp]; Tetradecanoyl-[acp]; 3-Oxohexadecanoyl-[acp]; trans-Hexadec-2-enoyl-[acp]; Hexadecanoyl-[acp]; Octanoic acid; Tetradecanoic acid; (9Z)-Hexadecenoic acid; 3-Oxostearoyl-[acp]; (3R)-3-Hydroxyoctadecanoyl-[acyl-carrier protein]; (2E)-Octadecenoyl-[acp]; Hexadecenoyl-[acyl-carrier protein]; Long-chain acyl-[acyl-carrier protein]; n-7 Unsaturated acyl-[acyl-carrier protein]

Modules complete in this genome
  beta-Oxidation, acyl-CoA synthesis (M00086)
  Fatty acid biosynthesis, initiation (M00082)
  Fatty acid biosynthesis, elongation (M00083)

Related pathways
  Citrate cycle (TCA cycle); Fatty acid degradation; beta-Alanine metabolism; Glycerolipid metabolism; Glycerophospholipid metabolism; Pyruvate metabolism; Lipoic acid metabolism
